Organism: Homo sapiens

Predicted complexes listed under this subunit:
CPSF4L, [this subunit] [hu.MAP, hu.MAP2, hu.MAP3]

Subunit: CCNG1